Auxin transport

Organism: Hordeum vulgare
Source: Plant Reactome R-HVU-8868860; GO: auxin transport (GO:0060918)

Inferred computationally, by protein orthology, from the curated rice pathway; names of forms and residue numbers follow that pathway's proteins.

Parent pathway: Hormone signaling, transport, and metabolism
Sub-pathways:
- Polar auxin transport
- Intracellular auxin transport

Members (sub-pathways included) (9): HORVU.MOREX.r3.4HG0356750, LOC123395841, LOC123404400, LOC123412647, LOC123440174, LOC123442367, LOC123444707, LOC123445672, LOC123451908